Chromatin organisation > histone chaperone activities > FACT histone chaperone complex
Utricularia gibba, MapMan bin assignment (PLAZA 5.0)

Identifier: 12.2.2
Parent bin: Chromatin organisation > histone chaperone activities
Child terms with annotated genes: Chromatin organisation > histone chaperone activities > FACT histone chaperone complex > component SPT16 (2); Chromatin organisation > histone chaperone activities > FACT histone chaperone complex > component SSRP (1)

Chromatin organisation > histone chaperone activities > FACT histone chaperone complex > component SPT16 (2):
unitig_52.g17416 unitig_62.g23641

Chromatin organisation > histone chaperone activities > FACT histone chaperone complex > component SSRP (1):
unitig_899.g15507
